L-methionine biosynthesis via salvage pathway in Colletotrichum graminicola M1.001

Class: Amino-acid biosynthesis. Proteins placed by automatic annotation (unreviewed entries).

Sub-pathway: S-methyl-5-thio-alpha-D-ribose 1-phosphate from S-methyl-5'-thioadenosine (phosphorylase route)
Step 1 of 1: S-methyl-5'-thioadenosine phosphorylase (EC 2.4.2.28). Genes: GLRG_05426 (E3QHC0)
  S-methyl-5'-thioadenosine + phosphate = 5-(methylsulfanyl)-alpha-D-ribose 1-phosphate + adenine [RHEA:11852]

Sub-pathway: L-methionine from S-methyl-5-thio-alpha-D-ribose 1-phosphate
Step 1 of 6: S-methyl-5-thioribose-1-phosphate isomerase (EC 5.3.1.23). Genes: MRI1 (GLRG_10707, E3QXH5)
  5-(methylsulfanyl)-alpha-D-ribose 1-phosphate = 5-(methylsulfanyl)-D-ribulose 1-phosphate [RHEA:19989]
Step 2 of 6: methylthioribulose 1-phosphate dehydratase (EC 4.2.1.109). Genes: MDE1 (GLRG_01438, E3Q646)
  5-(methylsulfanyl)-D-ribulose 1-phosphate = 5-methylsulfanyl-2,3-dioxopentyl phosphate + H2O [RHEA:15549]
Step 3 of 6: acireductone synthase (EC 3.1.3.77). Genes: UTR4 (GLRG_03796, E3QCR4)
  5-methylsulfanyl-2,3-dioxopentyl phosphate + H2O = 1,2-dihydroxy-5-(methylsulfanyl)pent-1-en-3-one + phosphate [RHEA:21700]
Step 5 of 6: acireductone dioxygenase (Fe(2+)-requiring) (EC 1.13.11.54); acireductone dioxygenase (Ni(2+)-requiring) (EC 1.13.11.53). Genes: ADI1 (GLRG_03818, E3QCT6)
  1,2-dihydroxy-5-(methylsulfanyl)pent-1-en-3-one + O2 = 4-methylsulfanyl-2-oxobutanoate + formate + 2 H(+) [RHEA:24504]
  1,2-dihydroxy-5-(methylsulfanyl)pent-1-en-3-one + O2 = 3-(methylsulfanyl)propanoate + CO + formate + 2 H(+) [RHEA:14161]
